Butanoate metabolism - Svornostia abyssi
KEGG pathway pbaj00650
Organism: Svornostia abyssi (Prokaryotes > Bacteria > Actinomycetota > Svornostia)
The steps and any description are KEGG's general ones. This genome's genes are matched to them by orthology.
Class: Metabolism > Carbohydrate metabolism

GABA (gamma-Aminobutyrate) shunt (module M00027, partly present)
(1) L-Glutamate => 4-Aminobutanoate. L-Glutamate <=> 4-Aminobutanoate + CO2 (R00261, EC 4.1.1.15). Catalysed by glutamate decarboxylase: LRS13_18785.
(2) 4-Aminobutanoate <=> Succinate semialdehyde. Reaction R01648 or R10178. No gene is listed for this step.
(3) Succinate semialdehyde => Succinate. Succinate semialdehyde + NAD+ + H2O <=> Succinate + NADH + H+ (R00713, EC 1.2.1.16). Catalysed by succinate-semialdehyde dehydrogenase / glutarate-semialdehyde dehydrogenase: LRS13_02635, LRS13_04805, LRS13_23340. Alternatively: Succinate semialdehyde + NADP+ + H2O <=> Succinate + NADPH + H+ (R00714, EC 1.2.1.16, 1.2.1.79). Catalysed by succinate-semialdehyde dehydrogenase / glutarate-semialdehyde dehydrogenase: LRS13_02635, LRS13_04805, LRS13_23340.

Further reactions
Acetyl-CoA <=> Acetoacetyl-CoA. 2 Acetyl-CoA <=> CoA + Acetoacetyl-CoA (R00238, EC 2.3.1.9). Catalysed by acetyl-CoA C-acetyltransferase: LRS13_00385, LRS13_00480, LRS13_03305, LRS13_11250, LRS13_11750, LRS13_17920, LRS13_24490.
(S)-3-Hydroxy-3-methylglutaryl-CoA => Acetoacetate + Acetyl-CoA. (S)-3-Hydroxy-3-methylglutaryl-CoA <=> Acetyl-CoA + Acetoacetate (R01360, EC 4.1.3.4). Catalysed by hydroxymethylglutaryl-CoA lyase: LRS13_14390.
Acetoacetate => Acetoacetyl-CoA. ATP + Acetoacetate + CoA <=> AMP + Diphosphate + Acetoacetyl-CoA (R01357, EC 6.2.1.16). Catalysed by acetoacetyl-CoA synthetase: LRS13_05975.
Succinate <=> Fumarate. Quinone + Succinate <=> Hydroquinone + Fumarate (R02164, EC 1.3.5.1). Catalysed by succinate dehydrogenase flavoprotein subunit: LRS13_09760; succinate dehydrogenase iron-sulfur subunit: LRS13_09750.
Pyruvate => (S)-2-Acetolactate. (S)-2-Acetolactate + CO2 <=> 2 Pyruvate (R00226, EC 2.2.1.6). Catalysed by acetolactate synthase I/II/III large subunit: LRS13_00845, LRS13_02655, ilvB (LRS13_16345), LRS13_25120.
(S)-2-Acetolactate => (R)-Acetoin. (S)-2-Acetolactate <=> (R)-Acetoin + CO2 (R02948, EC 4.1.1.5). Catalysed by acetolactate decarboxylase: budA (LRS13_16060).
Crotonoyl-CoA <=> (S)-3-Hydroxybutanoyl-CoA. (S)-3-Hydroxybutanoyl-CoA <=> Crotonoyl-CoA + H2O (R03026, EC 4.2.1.17). Catalysed by enoyl-CoA hydratase: LRS13_24330; 3-hydroxyacyl-CoA dehydrogenase / enoyl-CoA hydratase / 3-hydroxybutyryl-CoA epimerase: LRS13_00380, LRS13_03310.
(S)-3-Hydroxybutanoyl-CoA <=> Acetoacetyl-CoA. (S)-3-Hydroxybutanoyl-CoA + NAD+ <=> Acetoacetyl-CoA + NADH + H+ (R01975, EC 1.1.1.35). Catalysed by 3-hydroxyacyl-CoA dehydrogenase / enoyl-CoA hydratase / 3-hydroxybutyryl-CoA epimerase: LRS13_00380, LRS13_03310.
(S)-3-Hydroxybutanoyl-CoA <=> Acetoacetyl-CoA. (S)-3-Hydroxybutanoyl-CoA + NADP+ <=> Acetoacetyl-CoA + NADPH + H+ (R01976, EC 1.1.1.157). Catalysed by 3-hydroxybutyryl-CoA dehydrogenase: LRS13_20910, LRS13_21970, LRS13_22600.
(S)-3-Hydroxybutanoyl-CoA <=> (R)-3-Hydroxybutanoyl-CoA (R03276, EC 5.1.2.3). Catalysed by 3-hydroxyacyl-CoA dehydrogenase / enoyl-CoA hydratase / 3-hydroxybutyryl-CoA epimerase: LRS13_00380, LRS13_03310.
(R)-3-Hydroxybutanoyl-CoA <=> Poly-beta-hydroxybutyrate. n (R)-3-Hydroxybutanoyl-CoA <=> Poly-beta-hydroxybutyrate + n CoA (R04254, EC 2.3.1.304). Catalysed by poly[(R)-3-hydroxyalkanoate] polymerase subunit PhaC: LRS13_01805.
Vinylacetyl-CoA <=> Crotonoyl-CoA (R03031, EC 5.3.3.3). Catalysed by 4-hydroxybutyryl-CoA dehydratase / vinylacetyl-CoA-Delta-isomerase: LRS13_24990.
4-Hydroxybutyryl-CoA <=> Crotonoyl-CoA. 4-Hydroxybutyryl-CoA <=> Crotonoyl-CoA + H2O (R10782, EC 4.2.1.120). Catalysed by 4-hydroxybutyryl-CoA dehydratase / vinylacetyl-CoA-Delta-isomerase: LRS13_24990.

Other genes on the map
LRS13_09745: CoB--CoM heterodisulfide reductase iron-sulfur subunit
